One subsystem of EMBL GEMs Thalassospira profundimaris WP0211, a genome-scale metabolic model of Thalassospira profundimaris WP0211: 30 reactions and 20 genes.
The model file names no subsystems; reactions are grouped by the subsystem or pathway that their identifiers have in BiGG, VMH, KEGG or MetaCyc, so a group may be only a fragment of its pathway.

1. D-alanine-D-alanine dipeptidase, EC 3.4.13.22
   D-Alanyl-D-alanine + H2O → 2 D-Alanine  (cytosol)
   Genes: WP_008888847.1

2. Murein D,D-endopeptidase (murein4px4px4p) (periplasm)
   H2O + Three disacharide linked murein units (tetrapeptide crosslinked tetrapeptide (A2pm->D-ala) & tetrapeptide corsslinked tetrapeptide (A2pm->D-ala)) (middle of chain) → Three disacharide linked murein units (tetrapeptide crosslinked tetrapeptide (A2pm->D-ala), one uncrosslinked tetrapaptide) (middle of chain)  (periplasm)

3. Murein lytic transglycosylase (murein4px4p4p) (periplasm)
   Three disacharide linked murein units (tetrapeptide crosslinked tetrapeptide (A2pm->D-ala), one uncrosslinked tetrapaptide) (middle of chain) → N-Acetyl-D-glucosamine(anhydrous)N-Acetylmuramyl-tetrapeptide + Two disacharide linked murein units, tetrapeptide corsslinked tetrapeptide (A2pm->D-ala) (middle of chain)  (periplasm)
   Genes: WP_008888777.1 or WP_008889219.1 or WP_008889661.1 or WP_008891038.1 or WP_008891160.1

4. N-Acetyl-D-glucosamine(anhydrous)N-Acetylmuramyl-tetrapeptide amidase (periplasm)
   N-Acetyl-D-glucosamine(anhydrous)N-Acetylmuramyl-tetrapeptide + H2O → L-alanine-D-glutamate-meso-2,6-diaminoheptanedioate-D-alanine + N-Acetyl-D-glucosamine(anhydrous)N-Acetylmuramic acid  (periplasm)
   Genes: WP_008890621.1

5. Tetrapeptide (LalaDgluMdapDala) transport via ABC system (periplasm)
   ATP [cytosol] + H2O [cytosol] + L-alanine-D-glutamate-meso-2,6-diaminoheptanedioate-D-alanine [periplasm] → L-alanine-D-glutamate-meso-2,6-diaminoheptanedioate-D-alanine [cytosol] + ADP [cytosol] + H+ [cytosol] + Phosphate [cytosol]

6. Tetrapeptide L,D-carboxypeptidase
   L-alanine-D-glutamate-meso-2,6-diaminoheptanedioate-D-alanine + H2O → L-alanine-D-glutamate-meso-2,6-diaminoheptanedioate + D-Alanine  (cytosol)

7. L-alanyl-gamma-D-glutamyl-meso-diaminopimelate hydrolase
   L-alanine-D-glutamate-meso-2,6-diaminoheptanedioate + H2O → Meso-2,6-Diaminoheptanedioate + L-alanine-D-glutamate  (cytosol)

8. L-alanyl-gamma-glutamate epimerase, EC 5.1.1.20
   L-alanine-D-glutamate ⇌ L-alanine-L-glutamate  (cytosol)
   Genes: WP_008891407.1

9. L-alanyl-gamma-L-glutamate peptidase, EC 3.4.13.18
   L-alanine-L-glutamate + H2O → L-Alanine + L-Glutamate  (cytosol)
   Genes: WP_008890859.1

10. UDP-N-acetylmuramate:L-alanyl-gamma-D-glutamyl-meso-diaminopimelate ligase
   L-alanine-D-glutamate-meso-2,6-diaminoheptanedioate + ATP + UDP-N-acetylmuramate → ADP + H+ + Phosphate + UDP-N-acetylmuramoyl-L-alanyl-D-gamma-glutamyl-meso-2,6-diaminopimelate  (cytosol)

11. GlcNAc-anhMurNAc transport in via proton symport (periplasm)
   N-Acetyl-D-glucosamine(anhydrous)N-Acetylmuramic acid [periplasm] + H+ [periplasm] → N-Acetyl-D-glucosamine(anhydrous)N-Acetylmuramic acid [cytosol] + H+ [cytosol]
   Genes: WP_008888693.1

12. N-Acetyl-D-glucosamine(anhydrous)N-Acetylmuramyl beta -1,4-N-acetylglucosaminidase
   N-Acetyl-D-glucosamine(anhydrous)N-Acetylmuramic acid + H2O → N-Acetyl-D-glucosamine + 1,6-anhydrous-N-Acetylmuramate  (cytosol)
   Genes: WP_008890983.1

13. N-acetylglucosamine kinase, EC 2.7.1.59
   N-Acetyl-D-glucosamine + ATP → N-Acetyl-D-glucosamine 6-phosphate + ADP + H+  (cytosol)
   Genes: WP_008889207.1

14. 1,6-anhydrous-N-Acetylmuramate kinase
   1,6-anhydrous-N-Acetylmuramate + ATP + H2O → N-acetylmuramate 6-phosphate + ADP + H+  (cytosol)
   Genes: WP_008890642.1

15. GlcNAc-anhMurNAc tetrapeptide transport in via proton symport (periplasm)
   N-Acetyl-D-glucosamine(anhydrous)N-Acetylmuramyl-tetrapeptide [periplasm] + H+ [periplasm] → N-Acetyl-D-glucosamine(anhydrous)N-Acetylmuramyl-tetrapeptide [cytosol] + H+ [cytosol]
   Genes: WP_008888693.1

16. N-Acetyl-D-glucosamine(anhydrous)N-Acetylmuramyl-tetrapeptide amidase
   N-Acetyl-D-glucosamine(anhydrous)N-Acetylmuramyl-tetrapeptide + H2O → L-alanine-D-glutamate-meso-2,6-diaminoheptanedioate-D-alanine + N-Acetyl-D-glucosamine(anhydrous)N-Acetylmuramic acid  (cytosol)
   Genes: WP_008889608.1

17. N-Acetyl-D-glucosamine(anhydrous)N-Acetylmuramyl-tetrapeptide beta -1,4-N-acetylglucosaminidase
   N-Acetyl-D-glucosamine(anhydrous)N-Acetylmuramyl-tetrapeptide + H2O → N-Acetyl-D-glucosamine + 1,6-anhydrous-N-Acetylmuramyl-tetrapeptide  (cytosol)
   Genes: WP_008890983.1

18. Anhydrous-N-Acetylmuramyl-tetrapeptide amidase
   1,6-anhydrous-N-Acetylmuramyl-tetrapeptide + H2O → L-alanine-D-glutamate-meso-2,6-diaminoheptanedioate-D-alanine + 1,6-anhydrous-N-Acetylmuramate  (cytosol)
   Genes: WP_008889608.1

19. Murein D,D-endopeptidase (murein4px4p) (periplasm)
   H2O + Two disacharide linked murein units, tetrapeptide corsslinked tetrapeptide (A2pm->D-ala) (middle of chain) → Two linked disacharide tetrapeptide murein units (uncrosslinked, middle of chain)  (periplasm)

20. Murein lytic transglycosylase (murein4p4p) (periplasm)
   Two linked disacharide tetrapeptide murein units (uncrosslinked, middle of chain) → 2 N-Acetyl-D-glucosamine(anhydrous)N-Acetylmuramyl-tetrapeptide  (periplasm)
   Genes: WP_008888777.1 or WP_008889219.1 or WP_008889661.1 or WP_008891038.1 or WP_008891160.1

21. Murein L,D-endopeptidase (murein3px3p) (periplasm)
   H2O + Two disacharide linked murein units, tripeptide crosslinked tripeptide (A2pm->A2pm) (middle of chain) → Two linked disacharide tripeptide murein units (uncrosslinked, middle of chain)  (periplasm)
   Genes: WP_008888956.1 or WP_008889263.1 or WP_008889307.1 or WP_008889308.1 or WP_008889839.1 or WP_008891163.1

22. Murein lytic transglycosylase (murein3p3p) (periplasm)
   Two linked disacharide tripeptide murein units (uncrosslinked, middle of chain) → 2 N-Acetyl-D-glucosamine(anhydrous)N-Acetylmuramyl-tripeptide  (periplasm)
   Genes: WP_008888777.1 or WP_008889219.1 or WP_008889661.1 or WP_008891038.1 or WP_008891160.1

23. N-Acetyl-D-glucosamine(anhydrous)N-Acetylmuramyl-tripeptide amidase (periplasm)
   N-Acetyl-D-glucosamine(anhydrous)N-Acetylmuramyl-tripeptide + H2O → L-alanine-D-glutamate-meso-2,6-diaminoheptanedioate + N-Acetyl-D-glucosamine(anhydrous)N-Acetylmuramic acid  (periplasm)
   Genes: WP_008890621.1

24. Tripeptide (LalaDgluMdap) transport via ABC system (periplasm)
   ATP [cytosol] + H2O [cytosol] + L-alanine-D-glutamate-meso-2,6-diaminoheptanedioate [periplasm] → L-alanine-D-glutamate-meso-2,6-diaminoheptanedioate [cytosol] + ADP [cytosol] + H+ [cytosol] + Phosphate [cytosol]

25. GlcNAc-anhMurNAc tripeptide transport in via proton symport (periplasm)
   N-Acetyl-D-glucosamine(anhydrous)N-Acetylmuramyl-tripeptide [periplasm] + H+ [periplasm] → N-Acetyl-D-glucosamine(anhydrous)N-Acetylmuramyl-tripeptide [cytosol] + H+ [cytosol]
   Genes: WP_008888693.1

26. N-Acetyl-D-glucosamine(anhydrous)N-Acetylmuramyl-tripeptide amidase
   N-Acetyl-D-glucosamine(anhydrous)N-Acetylmuramyl-tripeptide + H2O → L-alanine-D-glutamate-meso-2,6-diaminoheptanedioate + N-Acetyl-D-glucosamine(anhydrous)N-Acetylmuramic acid  (cytosol)
   Genes: WP_008889608.1

27. N-Acetyl-D-glucosamine(anhydrous)N-Acetylmuramyl-tripeptide beta -1,4-N-acetylglucosaminidase
   N-Acetyl-D-glucosamine(anhydrous)N-Acetylmuramyl-tripeptide + H2O → N-Acetyl-D-glucosamine + 1,6-anhydrous-N-Acetylmuramyl-tripeptide  (cytosol)
   Genes: WP_008890983.1

28. Anhydrous-N-Acetylmuramyl-tripeptide amidase
   1,6-anhydrous-N-Acetylmuramyl-tripeptide + H2O → L-alanine-D-glutamate-meso-2,6-diaminoheptanedioate + 1,6-anhydrous-N-Acetylmuramate  (cytosol)
   Genes: WP_008889608.1

29. Murein L,D-endopeptidase (murein5px3p) (periplasm)
   H2O + Two disacharide linked murein units, pentapeptide corsslinked tripeptide (A2pm->A2pm) (middle of chain) → Two linked disacharide pentapeptide and tripeptide murein units (uncrosslinked, middle of chain)  (periplasm)
   Genes: WP_008888956.1 or WP_008889263.1 or WP_008889307.1 or WP_008889308.1 or WP_008889839.1 or WP_008891163.1

30. Murein lytic transglycosylase (murein4p3p) (periplasm)
   Two linked disacharide tetrapeptide and tripeptide murein units (uncrosslinked, middle of chain) → N-Acetyl-D-glucosamine(anhydrous)N-Acetylmuramyl-tripeptide + N-Acetyl-D-glucosamine(anhydrous)N-Acetylmuramyl-tetrapeptide  (periplasm)
   Genes: WP_008888777.1 or WP_008889219.1 or WP_008889661.1 or WP_008891038.1 or WP_008891160.1

Subsystem: Murein Recycling